A KEGG organism pathway
Organism: Agrobacterium cucumeris (Prokaryotes > Bacteria > Alphaproteobacteria > Agrobacterium)
Derived from the reference map by orthology, which does not show that the pathway is active here.

Reaction sequence 1
Step 1: D-Fructose 6-phosphate <=> D-Mannose 6-phosphate. D-Mannose 6-phosphate <=> D-Fructose 6-phosphate (R00772, EC 5.3.1.8). Catalysed by mannose-1-phosphate guanylyltransferase / mannose-6-phosphate isomerase: KZ699_16270; mannose-6-phosphate isomerase: KZ699_16060.
Step 2: D-Mannose 6-phosphate <=> D-Mannose 1-phosphate (R01818, EC 5.4.2.8). Catalysed by phosphomannomutase: KZ699_10295.
Step 3: D-Mannose 1-phosphate => GDP-mannose. GTP + D-Mannose 1-phosphate <=> Diphosphate + GDP-mannose (R00885, EC 2.7.7.13). Catalysed by mannose-1-phosphate guanylyltransferase / mannose-6-phosphate isomerase: KZ699_16270.

Further reactions
- D-Fructose => D-Fructose 6-phosphate. ATP + D-Fructose <=> ADP + D-Fructose 6-phosphate (R00760, EC 2.7.1.4). Catalysed by fructokinase: KZ699_00375.
- D-Fructose 1,6-bisphosphate => D-Fructose 6-phosphate. D-Fructose 1,6-bisphosphate + H2O <=> D-Fructose 6-phosphate + Orthophosphate (R00762, EC 3.1.3.11). Catalysed by fructose-1,6-bisphosphatase I: KZ699_26065.
- D-Fructose 6-phosphate <=> D-Fructose 1,6-bisphosphate. Diphosphate + D-Fructose 6-phosphate <=> Orthophosphate + D-Fructose 1,6-bisphosphate (R00764, EC 2.7.1.90). Catalysed by diphosphate-dependent phosphofructokinase: KZ699_09055.
- D-Fructose 1,6-bisphosphate <=> D-Glyceraldehyde 3-phosphate. D-Fructose 1,6-bisphosphate <=> Glycerone phosphate + D-Glyceraldehyde 3-phosphate (R01068, EC 4.1.2.13). Catalysed by fructose-bisphosphate aldolase, class I: KZ699_18560; fructose-bisphosphate aldolase, class II: fba (KZ699_26070).
- D-Glyceraldehyde 3-phosphate <=> Glycerone phosphate (R01015, EC 5.3.1.1). Catalysed by triosephosphate isomerase (TIM): tpiA (KZ699_06535), tpiA (KZ699_26075).
- D-Fructose 1-phosphate <=> Glycerone phosphate + D-Glyceraldehyde (R02568, EC 4.1.2.13). Catalysed by fructose-bisphosphate aldolase, class I: KZ699_18560; fructose-bisphosphate aldolase, class II: fba.
- D-Mannose => D-Mannose 6-phosphate. Protein N(pi)-phospho-L-histidine + D-Mannose <=> Protein histidine + D-Mannose 6-phosphate (R02630, EC 2.7.1.191). Catalysed by mannose PTS system EIIA component: KZ699_12920.
- L-Rhamnose <=> L-Rhamnulose (R02437, EC 5.3.1.14). Catalysed by L-rhamnose isomerase / sugar isomerase: rhaI (KZ699_17550).
- 2,4-Diketo-3-deoxy-L-fuconate => (S)-Lactate. 2,4-Diketo-3-deoxy-L-fuconate + H2O <=> (S)-Lactate + Pyruvate (R10691, EC 3.7.1.26). Catalysed by 2,4-didehydro-3-deoxy-L-rhamnonate hydrolase: KZ699_12840.
- D-Sorbitol <=> D-Fructose. D-Sorbitol + NAD+ <=> D-Fructose + NADH + H+ (R00875, EC 1.1.1.-). Catalysed by galactitol 2-dehydrogenase / sorbitol dehydrogenase: KZ699_15255, KZ699_22335.
- alpha-D-Glucose <=> D-Fructose (R00878, EC 5.3.1.5). Catalysed by xylose isomerase: xylA (KZ699_15635).
- L-Fucose => L-Fucono-1,5-lactone. L-Fucose + NAD+ <=> L-Fucono-1,5-lactone + NADH + H+ (R08926, EC 1.1.1.122). Catalysed by D-threo-aldose 1-dehydrogenase: KZ699_12680.
- L-Fucono-1,5-lactone => L-Fuconate. L-Fucono-1,5-lactone + H2O <=> L-Fuconate (R10689, EC 3.1.1.120). Catalysed by L-fucono-1,5-lactonase: KZ699_12675.
- L-Fuconate => 2-Dehydro-3-deoxy-L-fuconate. L-Fuconate <=> 2-Dehydro-3-deoxy-L-fuconate + H2O (R03688, EC 4.2.1.68). Catalysed by L-fuconate dehydratase: KZ699_12655.
- 2-Dehydro-3-deoxy-L-fuconate => 2,4-Diketo-3-deoxy-L-fuconate. 2-Dehydro-3-deoxy-L-fuconate + NAD+ <=> 2,4-Diketo-3-deoxy-L-fuconate + NADH + H+ (R10690, EC 1.1.1.434). Catalysed by 2-dehydro-3-deoxy-L-fuconate 4-dehydrogenase: KZ699_15715.
- alpha-L-Fucopyranose <=> beta-L-Fucopyranose (R10764, EC 5.1.3.29). Catalysed by L-fucose mutarotase: KZ699_08555.
- Mannitol <=> D-Fructose. Mannitol + NAD+ <=> D-Fructose + NADH + H+ (R00868, EC 1.1.1.67). Catalysed by mannitol 2-dehydrogenase: KZ699_22340.
- D-Mannitol 1-phosphate <=> Mannitol. D-Mannitol 1-phosphate + H2O <=> Mannitol + Orthophosphate (R02167, EC 3.1.3.22). Catalysed by mannitol-1-/sugar-/sorbitol-6-phosphatase: KZ699_22375.

Name of this pathway: Fructose and mannose metabolism - Agrobacterium cucumeris
KEGG pathway acuc00051
Class: Metabolism > Carbohydrate metabolism

Modules complete in this genome
- GDP-Man biosynthesis, Fru-6P => GDP-Man (M01000)
